Organism: Enterococcus canis. Proteins placed by automatic annotation (unreviewed entries).

Member: phosphatidylglycerol--prolipoprotein diacylglyceryl transferase (EC 2.5.1.145). Genes: lgt (RU97_GL000270, A0A1L8RJV4)
  L-cysteinyl-[prolipoprotein] + a 1,2-diacyl-sn-glycero-3-phospho-(1'-sn-glycerol) = an S-1,2-diacyl-sn-glyceryl-L-cysteinyl-[prolipoprotein] + sn-glycerol 1-phosphate + H(+) [RHEA:56712]

Pathway: lipoprotein biosynthesis (diacylglyceryl transfer) (protein modification) in Enterococcus canis.
